Organism: Liquorilactobacillus oeni DSM 19972. Proteins placed by automatic annotation (unreviewed entries).

Sub-pathway: UMP from uracil
Step 1 of 1: uracil phosphoribosyltransferase (EC 2.4.2.9). Genes: upp (FD46_GL001278, A0A0R1M8B3)
  UMP + diphosphate = 5-phospho-alpha-D-ribose 1-diphosphate + uracil [RHEA:13017]

Sub-pathway: UMP from uridine
Step 1 of 1: uridine/cytidine kinase (EC 2.7.1.48). Genes: udk (FD46_GL001356, A0A0R1M7Z2)
  uridine + ATP = UMP + ADP + H(+) [RHEA:16825]
  cytidine + ATP = CMP + ADP + H(+) [RHEA:24674]

Pathway: UMP biosynthesis via salvage pathway (pyrimidine metabolism) in Liquorilactobacillus oeni DSM 19972.
